Organism: Acetobacter persici. Proteins placed by automatic annotation (unreviewed entries).

Sub-pathway: (S)-dihydroorotate from bicarbonate
Step 1 of 3: carbamoyl-phosphate synthase (glutamine-hydrolyzing) (EC 6.3.5.5); glutaminase (EC 3.5.1.2). Genes: carA (DmAi_03590, A0A6V8I444)
  hydrogencarbonate + L-glutamine + 2 ATP + H2O = carbamoyl phosphate + L-glutamate + 2 ADP + phosphate + 2 H(+) [RHEA:18633]
  L-glutamine + H2O = L-glutamate + NH4(+) [RHEA:15889]
Step 1 of 3: carbamoyl-phosphate synthase (glutamine-hydrolyzing) (EC 6.3.5.5); carbamoyl-phosphate synthase (ammonia) (EC 6.3.4.16). Genes: carB (DmAi_03580, A0A6V8I432)
  hydrogencarbonate + L-glutamine + 2 ATP + H2O = carbamoyl phosphate + L-glutamate + 2 ADP + phosphate + 2 H(+) [RHEA:18633]
  hydrogencarbonate + NH4(+) + 2 ATP = carbamoyl phosphate + 2 ADP + phosphate + 2 H(+) [RHEA:18029]
Step 2 of 3: aspartate carbamoyltransferase (EC 2.1.3.2). Genes: pyrB (DmAi_01640, A0A6V8I9R6)
  carbamoyl phosphate + L-aspartate = N-carbamoyl-L-aspartate + phosphate + H(+) [RHEA:20013]

Sub-pathway: orotate from (S)-dihydroorotate (quinone route)
Step 1 of 1: dihydroorotate dehydrogenase (quinone) (EC 1.3.5.2). Genes: pyrD (DmAi_12090, A0A6V8I6I7)
  (S)-dihydroorotate + a quinone = orotate + a quinol [RHEA:30187]

Sub-pathway: UMP from orotate
Step 1 of 2: orotate phosphoribosyltransferase (EC 2.4.2.10). Genes: pyrE (DmAi_04480, A0A1U9LCE8)
  orotidine 5'-phosphate + diphosphate = orotate + 5-phospho-alpha-D-ribose 1-diphosphate [RHEA:10380]
Step 2 of 2: orotidine-5'-phosphate decarboxylase (EC 4.1.1.23). Genes: pyrF (DmAi_27610, A0A6V8ICA4)
  orotidine 5'-phosphate + H(+) = UMP + CO2 [RHEA:11596]

Not placed at a step:
Other members. Genes: DmAi_14860 (A0A6V8I8P7)

Pathway: UMP biosynthesis via de novo pathway (pyrimidine metabolism) in Acetobacter persici.
